# Protein biosynthesis

Organism: Avicennia marina
Source: MapMan bin assignment (PLAZA 5.0)

Protein biosynthesis > ribosome biogenesis (355):
MSTRG.19111, MSTRG.22042, MSTRG.10433, MSTRG.13266, MSTRG.15354, MSTRG.11487, MSTRG.12587, MSTRG.18141, MSTRG.22131, MSTRG.18527, MSTRG.25, MSTRG.3062, MSTRG.16818, MSTRG.18821, MSTRG.15, MSTRG.1382, MSTRG.9234, MSTRG.27, MSTRG.15297, MSTRG.19473, MSTRG.12917, MSTRG.18068, MSTRG.23523, MSTRG.4368, MSTRG.9925,
MSTRG.18591, MSTRG.15454, MSTRG.7811, MSTRG.9815, MSTRG.25633, MSTRG.19882, MSTRG.2579, MSTRG.7802, MSTRG.26460, MSTRG.5245, MSTRG.22025, MSTRG.10275, MSTRG.14497, MSTRG.22012, MSTRG.26532, MSTRG.14093, MSTRG.6782, MSTRG.20938, MSTRG.515, MSTRG.13421, MSTRG.19137, MSTRG.22910, MSTRG.18348, MSTRG.19157, MSTRG.14095,
MSTRG.26995, MSTRG.8808, MSTRG.23576, MSTRG.23982, MSTRG.20029, MSTRG.17510, MSTRG.15131, MSTRG.4595, MSTRG.11006, MSTRG.4561, MSTRG.20931, MSTRG.19290, MSTRG.5357, MSTRG.21891, MSTRG.27469, MSTRG.25219, MSTRG.8464, MSTRG.22725, MSTRG.3724, MSTRG.11000, MSTRG.630, MSTRG.7864, MSTRG.18146, MSTRG.4228, MSTRG.2497,
MSTRG.17052, MSTRG.19920, MSTRG.5563, MSTRG.139, MSTRG.24809, MSTRG.8709, MSTRG.15098, MSTRG.16110, MSTRG.412, MSTRG.28222, MSTRG.21416, MSTRG.26982, MSTRG.17522, MSTRG.5403, MSTRG.18162, MSTRG.26027, MSTRG.19132, MSTRG.17405, MSTRG.17715, MSTRG.26070, MSTRG.24106, MSTRG.26108, MSTRG.20744, MSTRG.25878, MSTRG.5935,
MSTRG.17914, MSTRG.23412, MSTRG.16232, MSTRG.16980, MSTRG.2820, MSTRG.15722, MSTRG.5049, MSTRG.5863, MSTRG.5086, MSTRG.441, MSTRG.28137, MSTRG.4562, MSTRG.20070, MSTRG.5604, MSTRG.19230, MSTRG.18152, MSTRG.18022, MSTRG.21550, MSTRG.12525, MSTRG.21553, MSTRG.22527, MSTRG.2546, MSTRG.5877, MSTRG.17769, MSTRG.22469,
MSTRG.12557, MSTRG.7874, MSTRG.17308, MSTRG.14540, MSTRG.10908, MSTRG.23327, MSTRG.5011, MSTRG.2409, MSTRG.5744, MSTRG.20410, MSTRG.14004, MSTRG.12609, MSTRG.10301, MSTRG.9287, MSTRG.10856, MSTRG.21043, MSTRG.697, MSTRG.27862, MSTRG.17501, MSTRG.25083, MSTRG.17971, MSTRG.18815, MSTRG.3325, MSTRG.19748, MSTRG.4760,
MSTRG.19362, MSTRG.20600, MSTRG.26942, MSTRG.15424, MSTRG.25068, MSTRG.12758, MSTRG.24381, MSTRG.14469, MSTRG.20951, MSTRG.22956, MSTRG.16533, MSTRG.13009, MSTRG.10957, MSTRG.18384, MSTRG.26910, MSTRG.12639, MSTRG.4053, MSTRG.11335, MSTRG.405, MSTRG.26974, MSTRG.183, MSTRG.14747, MSTRG.7079, MSTRG.27614, MSTRG.1589,
MSTRG.10523, MSTRG.2896, MSTRG.5779, MSTRG.4856, MSTRG.22218, MSTRG.12610, MSTRG.26794, MSTRG.17675, MSTRG.12606, MSTRG.12706, MSTRG.8832, MSTRG.1733, MSTRG.26751, MSTRG.18742, MSTRG.17707, MSTRG.20964, MSTRG.12795, MSTRG.14187, MSTRG.7071, MSTRG.26109, MSTRG.22059, MSTRG.22607, MSTRG.3798, MSTRG.14401, MSTRG.15682,
MSTRG.432, MSTRG.10297, MSTRG.26923, MSTRG.20991, MSTRG.32, MSTRG.24, MSTRG.6389, MSTRG.4685, MSTRG.19934, MSTRG.2711, MSTRG.12633, MSTRG.26730, MSTRG.27944, MSTRG.26618, MSTRG.9960, MSTRG.690, MSTRG.5113, MSTRG.10235, MSTRG.21177, MSTRG.8471, MSTRG.17232, MSTRG.27741, MSTRG.26731, MSTRG.25474, MSTRG.27734,
MSTRG.13312, MSTRG.3761, MSTRG.15736, MSTRG.18841, MSTRG.7926, MSTRG.21870, MSTRG.4239, MSTRG.15176, MSTRG.17951, MSTRG.8810, MSTRG.8548, MSTRG.18134, MSTRG.27690, MSTRG.10852, MSTRG.26230, MSTRG.21642, MSTRG.5717, MSTRG.6231, MSTRG.22958, MSTRG.18242, MSTRG.9655, MSTRG.21466, MSTRG.25776, MSTRG.23359, MSTRG.23674,
MSTRG.12363, MSTRG.20667, MSTRG.21551, MSTRG.12520, MSTRG.10757, MSTRG.18333, MSTRG.5764, MSTRG.13840, MSTRG.17694, MSTRG.12753, MSTRG.27340, MSTRG.5116, MSTRG.6707, MSTRG.2687, MSTRG.6199, MSTRG.17841, MSTRG.19181, MSTRG.3011, MSTRG.569, MSTRG.17182, MSTRG.9320, MSTRG.5411, MSTRG.21653, MSTRG.26530, MSTRG.10400,
MSTRG.13461, MSTRG.2674, MSTRG.18983, MSTRG.10294, MSTRG.15084, MSTRG.11066, MSTRG.221, MSTRG.15432, MSTRG.21478, MSTRG.6451, MSTRG.3569, MSTRG.9046, MSTRG.13769, MSTRG.6880, MSTRG.12540, MSTRG.22788, MSTRG.12736, MSTRG.11600, MSTRG.18993, MSTRG.12622, MSTRG.12945, MSTRG.23161, MSTRG.5714, MSTRG.4318, MSTRG.19386,
MSTRG.17396, MSTRG.15219, MSTRG.123, MSTRG.1140, MSTRG.27180, MSTRG.389, MSTRG.22793, MSTRG.83, MSTRG.26216, MSTRG.11737, MSTRG.5140, MSTRG.17452, MSTRG.8549, MSTRG.2345, MSTRG.18602, MSTRG.10585, MSTRG.27835, MSTRG.25483, MSTRG.7199, MSTRG.18243, MSTRG.19036, MSTRG.27083, MSTRG.2635, MSTRG.16543, MSTRG.17979,
MSTRG.18532, MSTRG.21254, MSTRG.10894, MSTRG.25280, MSTRG.13413, MSTRG.14770, MSTRG.22072, MSTRG.18659, MSTRG.4221, MSTRG.5807, MSTRG.10966, MSTRG.3253, MSTRG.3350, MSTRG.8085, MSTRG.78, MSTRG.7479, MSTRG.21274, MSTRG.24728, MSTRG.3354, MSTRG.8621, MSTRG.21143, MSTRG.7994, MSTRG.5722, MSTRG.19275, MSTRG.17179,
MSTRG.20984, MSTRG.23891, MSTRG.1567, MSTRG.13063, MSTRG.11339

Protein biosynthesis > aminoacyl-tRNA synthetase activities (54):
MSTRG.10790 MSTRG.11196 MSTRG.11681 MSTRG.11832 MSTRG.1189 MSTRG.12244 MSTRG.12798 MSTRG.12835 MSTRG.13350 MSTRG.13548 MSTRG.13933 MSTRG.14030 MSTRG.15013 MSTRG.16014 MSTRG.16365 MSTRG.168 MSTRG.16808 MSTRG.16943 MSTRG.16959 MSTRG.18762 MSTRG.18811 MSTRG.19150 MSTRG.20349 MSTRG.20687 MSTRG.21039
MSTRG.21338 MSTRG.2225 MSTRG.2228 MSTRG.22458 MSTRG.22795 MSTRG.25252 MSTRG.25522 MSTRG.26018 MSTRG.26714 MSTRG.27559 MSTRG.27768 MSTRG.3 MSTRG.3730 MSTRG.3914 MSTRG.392 MSTRG.4187 MSTRG.4233 MSTRG.4620 MSTRG.5971 MSTRG.6035 MSTRG.6719 MSTRG.8129 MSTRG.8474 MSTRG.850 MSTRG.853
MSTRG.8760 MSTRG.9047 MSTRG.9178 MSTRG.9374

Protein biosynthesis > mRNA quality control (36):
- MSTRG.9355
- MSTRG.13764
- MSTRG.16540
- MSTRG.10176
- MSTRG.27225
- MSTRG.1743
- MSTRG.21753
- MSTRG.27556
- MSTRG.15735
- MSTRG.22431
- MSTRG.18703
- MSTRG.8576
- MSTRG.25423
- MSTRG.21307
- MSTRG.11834
- MSTRG.16532
- MSTRG.9038
- MSTRG.4727
- MSTRG.4317
- MSTRG.27841
- MSTRG.26156
- MSTRG.10869
- MSTRG.9740
- MSTRG.1964
- MSTRG.17605
- MSTRG.16776
- MSTRG.9020
- MSTRG.11085
- MSTRG.12458
- MSTRG.9039
- MSTRG.22698
- MSTRG.7059
- MSTRG.17205
- MSTRG.10791
- MSTRG.21221
- MSTRG.21246

Protein biosynthesis > translation initiation (73):
- MSTRG.15418
- MSTRG.6922
- MSTRG.26664
- MSTRG.1700
- MSTRG.23823
- MSTRG.27430
- MSTRG.25965
- MSTRG.14751
- MSTRG.15146
- MSTRG.8209
- MSTRG.20407
- MSTRG.7453
- MSTRG.24145
- MSTRG.20392
- MSTRG.20523
- MSTRG.8969
- MSTRG.5355
- MSTRG.17311
- MSTRG.4951
- MSTRG.4370
- MSTRG.22240
- MSTRG.26264
- MSTRG.15167
- MSTRG.19930
- MSTRG.9767
- MSTRG.4299
- MSTRG.3538
- MSTRG.18039
- MSTRG.15442
- MSTRG.21924
- MSTRG.6893
- MSTRG.18537
- MSTRG.4824
- MSTRG.21977
- MSTRG.28136
- MSTRG.22239
- MSTRG.16994
- MSTRG.558
- MSTRG.11651
- MSTRG.24356
- MSTRG.28241
- MSTRG.1654
- MSTRG.1603
- MSTRG.21320
- MSTRG.10704
- MSTRG.27392
- MSTRG.2685
- MSTRG.24855
- MSTRG.27737
- MSTRG.27962
- MSTRG.15878
- MSTRG.11472
- MSTRG.20881
- MSTRG.13183
- MSTRG.14080
- MSTRG.12974
- MSTRG.3364
- MSTRG.10693
- MSTRG.10105
- MSTRG.7294
- MSTRG.7948
- MSTRG.6406
- MSTRG.22567
- MSTRG.14420
- MSTRG.3902
- MSTRG.8931
- MSTRG.22117
- MSTRG.26275
- MSTRG.26500
- MSTRG.22433
- MSTRG.22520
- MSTRG.967
- MSTRG.15930

Protein biosynthesis > translation elongation (31):
MSTRG.21140, MSTRG.12328, MSTRG.10692, MSTRG.731, MSTRG.17647, MSTRG.7246, MSTRG.7771, MSTRG.19646, MSTRG.4602, MSTRG.16775, MSTRG.27374, MSTRG.2326, MSTRG.12428, MSTRG.22267, MSTRG.11901, MSTRG.26261, MSTRG.21139, MSTRG.9327, MSTRG.1235, MSTRG.25484, MSTRG.25208, MSTRG.28018, MSTRG.13069, MSTRG.3646, MSTRG.1574,
MSTRG.18644, MSTRG.6134, MSTRG.25237, MSTRG.13437, MSTRG.19533, MSTRG.26279

Protein biosynthesis > translation termination (2):
MSTRG.25745 MSTRG.11862

Protein biosynthesis > organelle machinery (121):
MSTRG.10168, MSTRG.10175, MSTRG.10419, MSTRG.1068, MSTRG.10705, MSTRG.10713, MSTRG.10810, MSTRG.11053, MSTRG.11072, MSTRG.11168, MSTRG.11331, MSTRG.11499, MSTRG.11721, MSTRG.12073, MSTRG.12252, MSTRG.1264, MSTRG.12720, MSTRG.12855, MSTRG.12894, MSTRG.12948, MSTRG.12990, MSTRG.1309, MSTRG.14251, MSTRG.14262, MSTRG.14306,
MSTRG.14457, MSTRG.14478, MSTRG.14604, MSTRG.14642, MSTRG.14706, MSTRG.14726, MSTRG.14797, MSTRG.14949, MSTRG.14998, MSTRG.15094, MSTRG.1523, MSTRG.15501, MSTRG.15517, MSTRG.15560, MSTRG.15567, MSTRG.15716, MSTRG.15885, MSTRG.16258, MSTRG.16809, MSTRG.16882, MSTRG.16924, MSTRG.17009, MSTRG.17058, MSTRG.17292, MSTRG.17420,
MSTRG.17442, MSTRG.17692, MSTRG.17770, MSTRG.17870, MSTRG.18211, MSTRG.18215, MSTRG.18705, MSTRG.19411, MSTRG.19573, MSTRG.19630, MSTRG.20023, MSTRG.2034, MSTRG.20562, MSTRG.20609, MSTRG.20625, MSTRG.20712, MSTRG.20857, MSTRG.20939, MSTRG.21556, MSTRG.21580, MSTRG.216, MSTRG.21606, MSTRG.22048, MSTRG.22678, MSTRG.22729,
MSTRG.23103, MSTRG.23261, MSTRG.23423, MSTRG.23525, MSTRG.23886, MSTRG.24154, MSTRG.24833, MSTRG.25075, MSTRG.25408, MSTRG.25541, MSTRG.2568, MSTRG.25727, MSTRG.25731, MSTRG.26253, MSTRG.26432, MSTRG.2664, MSTRG.26838, MSTRG.2688, MSTRG.26978, MSTRG.27097, MSTRG.27417, MSTRG.2784, MSTRG.27943, MSTRG.28074, MSTRG.3073,
MSTRG.3162, MSTRG.3260, MSTRG.3294, MSTRG.3525, MSTRG.3774, MSTRG.4586, MSTRG.48, MSTRG.4991, MSTRG.5500, MSTRG.5776, MSTRG.6293, MSTRG.6369, MSTRG.6399, MSTRG.706, MSTRG.7228, MSTRG.7600, MSTRG.8200, MSTRG.823, MSTRG.843, MSTRG.872, MSTRG.9197

Identifier: 17
Child terms with annotated genes: Protein biosynthesis > ribosome biogenesis (355); Protein biosynthesis > aminoacyl-tRNA synthetase activities (54); Protein biosynthesis > mRNA quality control (36); Protein biosynthesis > translation initiation (73); Protein biosynthesis > translation elongation (31); Protein biosynthesis > translation termination (2); Protein biosynthesis > organelle machinery (121)
